MapMan bin: protein > synthesis > ribosomal protein > eukaryotic > 40S subunit > S13
Species: Physcomitrium patens
Database: MapMan bin assignment (MapMan 3, cosmoss V1.6)
Identifier: 29.2.1.2.1.13
Parent bin: protein > synthesis > ribosomal protein > eukaryotic > 40S subunit

Genes assigned to this bin (3):
- Pp1s15_29V6.1
- Pp1s39_130V6.1
- Pp1s97_272V6.1
